Fe-Mo cofactor biosynthesis in Desulfomicrobium baculatum DSM 4028

Class: Cofactor biosynthesis. Proteins placed by automatic annotation (unreviewed entries).

Other members. Genes: Dbac_0841 (C7LPB6), Dbac_0843 (C7LPB8)
